IMP biosynthesis via salvage pathway in Glossina austeni

Class: Purine metabolism. Proteins placed by automatic annotation (unreviewed entries).

Sub-pathway: IMP from AMP
Step 1 of 1: AMP deaminase (EC 3.5.4.6). Genes: GAUT001800 (A0A1A9UE74)
  AMP + H2O + H(+) = IMP + NH4(+) [RHEA:14777]
